MapMan bin: Cell cycle organisation > DNA replication > initiation > MCM8-9 auxiliary complex > component MCM9
Species: Oryza sativa ssp. indica
Database: MapMan bin assignment (PLAZA 5.0)
Identifier: 13.2.2.2.2
Parent bin: Cell cycle organisation > DNA replication > initiation > MCM8-9 auxiliary complex

Genes assigned to this bin (1):
- OsR498G0611867000.01
